# Xylene degradation - Paraburkholderia acidiphila
KEGG pathway pacp00622
Organism: Paraburkholderia acidiphila (Prokaryotes > Bacteria > Betaproteobacteria > Paraburkholderia)
The steps and any description are KEGG's general ones. This genome's genes are matched to them by orthology.
Class: Metabolism > Xenobiotics biodegradation and metabolism

Benzoate degradation, benzoate => catechol / methylbenzoate => methylcatechol (module M00551, complete in this genome)
Step 1: Benzoate => (1R,6S)-1,6-Dihydroxycyclohexa-2,4-diene-1-carboxylate. Benzoate + NADH + H+ + Oxygen <=> (1R,6S)-1,6-Dihydroxycyclohexa-2,4-diene-1-carboxylate + NAD+ (R05621, EC 1.14.12.10). Catalysed by benzoate/toluate 1,2-dioxygenase subunit alpha: FAZ97_31375; benzoate/toluate 1,2-dioxygenase subunit beta: benB (FAZ97_31370); benzoate/toluate 1,2-dioxygenase reductase component: FAZ97_31365.
Step 2: (1R,6S)-1,6-Dihydroxycyclohexa-2,4-diene-1-carboxylate => Catechol. (1R,6S)-1,6-Dihydroxycyclohexa-2,4-diene-1-carboxylate + NAD+ <=> Catechol + NADH + CO2 + H+ (R00813, EC 1.3.1.25). Catalysed by dihydroxycyclohexadiene carboxylate dehydrogenase: FAZ97_31360.
Step 3: New starting compound: Toluate => cis-1,2-Dihydroxy-4-methylcyclohexa-3,5-diene-1-carboxylate. Toluate + Oxygen + NADH + H+ <=> cis-1,2-Dihydroxy-4-methylcyclohexa-3,5-diene-1-carboxylate + NAD+ (R05290, EC 1.14.12.-). Catalysed by benzoate/toluate 1,2-dioxygenase subunit alpha: FAZ97_31375; benzoate/toluate 1,2-dioxygenase subunit beta: benB; benzoate/toluate 1,2-dioxygenase reductase component: FAZ97_31365.
Step 4: cis-1,2-Dihydroxy-4-methylcyclohexa-3,5-diene-1-carboxylate => 4-Methylcatechol. cis-1,2-Dihydroxy-4-methylcyclohexa-3,5-diene-1-carboxylate + NAD+ <=> 4-Methylcatechol + CO2 + NADH + H+ (R05292, EC 1.3.1.67). Catalysed by dihydroxycyclohexadiene carboxylate dehydrogenase: FAZ97_31360.
Step 5: New starting compound: o-Toluate => 1,2-Dihydroxy-6-methylcyclohexa-3,5-dienecarboxylate. o-Toluate + Oxygen + NADH + H+ <=> 1,2-Dihydroxy-6-methylcyclohexa-3,5-dienecarboxylate + NAD+ (R05428, EC 1.14.12.-). Catalysed by benzoate/toluate 1,2-dioxygenase subunit alpha: FAZ97_31375; benzoate/toluate 1,2-dioxygenase subunit beta: benB; benzoate/toluate 1,2-dioxygenase reductase component: FAZ97_31365.
Step 6: 1,2-Dihydroxy-6-methylcyclohexa-3,5-dienecarboxylate => 2,3-Dihydroxytoluene. 1,2-Dihydroxy-6-methylcyclohexa-3,5-dienecarboxylate + NAD+ <=> 2,3-Dihydroxytoluene + NADH + CO2 + H+ (R05314, EC 1.3.1.68). Catalysed by dihydroxycyclohexadiene carboxylate dehydrogenase: FAZ97_31360.
Step 7: New starting compound: m-Methylbenzoate => 1,6-Dihydroxy-5-methylcyclohexa-2,4-dienecarboxylate. m-Methylbenzoate + NADH + Oxygen + H+ <=> 1,6-Dihydroxy-5-methylcyclohexa-2,4-dienecarboxylate + NAD+ (R05665, EC 1.14.12.-). Catalysed by benzoate/toluate 1,2-dioxygenase subunit alpha: FAZ97_31375; benzoate/toluate 1,2-dioxygenase subunit beta: benB; benzoate/toluate 1,2-dioxygenase reductase component: FAZ97_31365.
Step 8: 1,6-Dihydroxy-5-methylcyclohexa-2,4-dienecarboxylate => 2,3-Dihydroxytoluene. 1,6-Dihydroxy-5-methylcyclohexa-2,4-dienecarboxylate + NAD+ <=> 2,3-Dihydroxytoluene + CO2 + NADH + H+ (R05309, EC 1.3.1.-). Catalysed by dihydroxycyclohexadiene carboxylate dehydrogenase: FAZ97_31360.

Further reactions
* p-Tolualdehyde => Toluate. p-Tolualdehyde + NADP+ + H2O <=> Toluate + NADPH + H+ (R05289, EC 1.2.1.28). Catalysed by benzaldehyde dehydrogenase (NAD): FAZ97_25055.
* 2-Methylbenzaldehyde => o-Toluate. 2-Methylbenzaldehyde + NADP+ + H2O <=> o-Toluate + NADPH + H+ (R05663, EC 1.2.1.28). Catalysed by benzaldehyde dehydrogenase (NAD): FAZ97_25055.
* 3-Methylbenzaldehyde => m-Methylbenzoate. 3-Methylbenzaldehyde + NADP+ + H2O <=> m-Methylbenzoate + NADPH + H+ (R05664, EC 1.2.1.28). Catalysed by benzaldehyde dehydrogenase (NAD): FAZ97_25055.
* 2-Hydroxy-2,4-pentadienoate => 4-Hydroxy-2-oxopentanoate. 2-Hydroxy-2,4-pentadienoate + H2O <=> 4-Hydroxy-2-oxopentanoate (R02601, EC 4.2.1.80). Catalysed by 2-keto-4-pentenoate hydratase: mhpD (FAZ97_22990).
* 4-Hydroxy-2-oxopentanoate => Pyruvate + Acetaldehyde. Acetaldehyde + Pyruvate <=> 4-Hydroxy-2-oxopentanoate (R00750, EC 4.1.3.39). Catalysed by 4-hydroxy 2-oxovalerate aldolase: dmpG (FAZ97_22980).
* Acetaldehyde <=> Acetyl-CoA. Acetaldehyde + CoA + NAD+ <=> Acetyl-CoA + NADH + H+ (R00228, EC 1.2.1.10). Catalysed by acetaldehyde dehydrogenase: FAZ97_22985.
* 2-Hydroxy-5-methyl-cis,cis-muconate <=> 2-Oxo-5-methyl-cis-muconate (R05389, EC 5.3.2.6). Catalysed by 4-oxalocrotonate tautomerase: FAZ97_16105, FAZ97_35095.
* Toluate => cis-1,2-Dihydroxy-4-methylcyclohexa-3,5-diene-1-carboxylate. Toluate + Oxygen + NADPH + H+ <=> cis-1,2-Dihydroxy-4-methylcyclohexa-3,5-diene-1-carboxylate + NADP+ (R05291, EC 1.14.12.-). Catalysed by benzoate/toluate 1,2-dioxygenase subunit alpha: FAZ97_31375; benzoate/toluate 1,2-dioxygenase subunit beta: benB; benzoate/toluate 1,2-dioxygenase reductase component: FAZ97_31365.
* cis-1,2-Dihydroxy-4-methylcyclohexa-3,5-diene-1-carboxylate => 4-Methylcatechol. cis-1,2-Dihydroxy-4-methylcyclohexa-3,5-diene-1-carboxylate + NADP+ <=> 4-Methylcatechol + CO2 + NADPH + H+ (R05293, EC 1.3.1.67). Catalysed by dihydroxycyclohexadiene carboxylate dehydrogenase: FAZ97_31360.

Other genes on the map
* FAZ97_06820: hydratase

Modules complete in this genome
* Benzoate degradation, benzoate => catechol / methylbenzoate => methylcatechol (M00551)
